Nucleotide metabolism > purines > ribonucleotide (RN) anabolism > adenylosuccinate lyase (PUR8)
Beta vulgaris subsp. vulgaris, MapMan bin assignment (MapMan store resource 534)

Identifier: 6.1.1.8
Parent bin: Nucleotide metabolism > purines > ribonucleotide (RN) anabolism

Genes assigned to this bin (1):
- bv7_178720_wqcx
